L-arginine biosynthesis in Trifolium subterraneum

Class: Amino-acid biosynthesis. Proteins placed by automatic annotation (unreviewed entries).

Sub-pathway: N(2)-acetyl-L-ornithine from L-glutamate
Step 1 of 4: amino-acid N-acetyltransferase (EC 2.3.1.1). Genes: TSUD_226010 (A0A2Z6M4P8)
  L-glutamate + acetyl-CoA = N-acetyl-L-glutamate + CoA + H(+) [RHEA:24292]
Step 1 of 4: amino-acid N-acetyltransferase (EC 2.3.1.1); glutamate N-acetyltransferase (EC 2.3.1.35). Genes: TSUD_81400 (A0A2Z6PCV3)
  L-glutamate + acetyl-CoA = N-acetyl-L-glutamate + CoA + H(+) [RHEA:24292]
  N(2)-acetyl-L-ornithine + L-glutamate = N-acetyl-L-glutamate + L-ornithine [RHEA:15349]
Step 4 of 4: acetylornithine transaminase (EC 2.6.1.11). Genes: TSUD_174610 (A0A2Z6NP98)
  N(2)-acetyl-L-ornithine + 2-oxoglutarate = N-acetyl-L-glutamate 5-semialdehyde + L-glutamate [RHEA:18049]

Not placed at a step:
Other members. Genes: TSUD_16040 (A0A2Z6MYY4), TSUD_137030 (A0A2Z6NAL7), TSUD_184850 (A0A2Z6NKP2)
